Cell division > meiotic recombination > meiotic double strand break initiation > accessory protein (PRD1/MEI1)
Lotus japonicus, MapMan bin assignment (MapMan store resource 543)

Identifier: 13.3.2.2
Parent bin: Cell division > meiotic recombination > meiotic double strand break initiation

Genes assigned to this bin (1):
- lotjagi6g1v0103700_lc
